Photosynthesis > photophosphorylation > chlororespiration > NADH dehydrogenase-like (NDH) complex > subcomplex B > component PnsB5/NDH18
Physcomitrium patens, MapMan bin assignment (PLAZA 5.0)

Identifier: 1.1.8.1.3.5
Parent bin: Photosynthesis > photophosphorylation > chlororespiration > NADH dehydrogenase-like (NDH) complex > subcomplex B

Genes assigned to this bin (1):
- LOC112274532 (photosynthetic NDH subunit of subcomplex B 5, chloroplastic)
